Pathway: Long-term depression - Prionailurus viverrinus (fishing cat)
KEGG pathway pviv04730
Organism: Prionailurus viverrinus (fishing cat) (Eukaryotes > Animals > Mammals > Carnivora)
The steps and any description are KEGG's general ones. This genome's genes are matched to them by orthology.
Class: Organismal Systems > Nervous system

Cerebellar long-term depression (LTD), thought to be a molecular and cellular basis for cerebellar learning, is a process involving a decrease in the synaptic strength between parallel fiber (PF) and Purkinje cells (PCs) induced by the conjunctive activation of PFs and climbing fiber (CF). Multiple signal transduction pathways have been shown to be involved in this process. Activation of PFs terminating on spines in dendritic branchlets leads to glutamate release and activation of both AMPA and mGluRs. Activation of CFs, which make multiple synaptic contacts on proximal dendrites, also via AMPA receptors, opens voltage-gated calcium channels (VGCCs) and causes a generalized influx of calcium. These cellular signals, generated from two different synaptic origins, trigger a cascade of events culminating in a phosphorylation-dependent, long-term reduction in AMPA receptor sensitivity at the PF-PC synapse. This may take place either through receptor internalization and/or through receptor desensitization.

Interactions and regulation (reference wiring, genes placed by orthology):
Key: -> activation, -| inhibition, => induced expression, =| repressed expression, --- binding, -+- dissociation, ..> indirect effect, -/- lost interaction, ... state change.
NOS1 is linked to GUCY1A1 group (GUCY1A1, GUCY1A2, GUCY1B1, 125163498 [GUCY1B]) and HRAS/KRAS/NRAS via Nitric oxide
HRAS/KRAS/NRAS -> BRAF/RAF1/ARAF
BRAF/RAF1/ARAF -> MAP2K1/MAP2K2
MAP2K1/MAP2K2 -> MAPK1/MAPK3
MAPK1/MAPK3 -> PLA2G4A group (PLA2G4A, PLA2G4E, PLA2G4F, PLA2G4D)
PLA2G4A group is linked to PRKCA/PRKCB/PRKCG via Arachidonate
PRKCA/PRKCB/PRKCG is linked to CACNA1A via Calcium cation
CACNA1A is linked to Calcium cation via PRKCA/PRKCB/PRKCG
GUCY1A1 group is linked to PRKG1/PRKG2 via 3',5'-Cyclic GMP
PRKG1/PRKG2 -> PPP1R17
PPP1R17 -| PPP2R1A group (PPP2R1A, PPP2R1B, PPP2CB, PPP2CA)
PPP2R1A group -| MAP2K1/MAP2K2; MAPK1/MAPK3; PRKCA/PRKCB/PRKCG
GRID2 is linked to L-Glutamate (relation type not given)
GRM1 is linked to L-Glutamate (relation type not given)
GRM1 -> GNA12 group (GNA12, GNAO1, GNAZ, GNAI2, GNAI1, GNAI3, GNAS, GNA13, 125161530 [GNAS]); GNAQ/GNA11
GNAQ/GNA11 -> PLCB4 group (PLCB4, PLCB1, PLCB2, PLCB3)
PLCB4 group is linked to PRKCA/PRKCB/PRKCG via Diacylglycerol
PLCB4 group is linked to ITPR1/ITPR2/ITPR3 via D-myo-Inositol 1,4,5-trisphosphate
GNA12 group -> PLA2G4A group
GRIA1/GRIA2/GRIA3 is linked to L-Glutamate (relation type not given)
GRIA1/GRIA2/GRIA3 -> LYN
LYN -> PRKCA/PRKCB/PRKCG
RYR1 is linked to Calcium cation and CACNA1A via PRKCA/PRKCB/PRKCG
CRH -> CRHR1
CRHR1 -> GNA12 group
IGF1 -> IGF1R
IGF1R -> GNA12 group

Genes:
PRKCA (125151135): protein kinase C alpha type [K02677; EC 2.7.11.13]
HRAS (125146782): GTPase HRas isoform X1 [K02833]
PPP2R1A (125153770): serine/threonine-protein phosphatase 2A 65 kDa regulatory subunit A alpha isoform [K03456]
PPP2R1B (125176421): serine/threonine-protein phosphatase 2A 65 kDa regulatory subunit A beta isoform isoform X1 [K03456]
CACNA1A (125160139): voltage-dependent calcium channel P/Q type alpha-1A [K04344]
GNA12 (125154113): guanine nucleotide-binding protein subunit alpha-12 [K04346]
BRAF (125152888): serine/threonine-protein kinase B-raf isoform X1 [K04365; EC 2.7.11.1]
RAF1 (125152491): RAF proto-oncogene serine/threonine-protein kinase isoform X1 [K04366; EC 2.7.11.1]
MAP2K1 (125167652): dual specificity mitogen-activated protein kinase kinase 1 [K04368; EC 2.7.12.2]
MAP2K2 (125149335): dual specificity mitogen-activated protein kinase kinase 2 [K04369; EC 2.7.12.2]
MAPK1 (125149069): mitogen-activated protein kinase 1 [K04371; EC 2.7.11.24]
MAPK3 (125154521): mitogen-activated protein kinase 3 isoform X1 [K04371; EC 2.7.11.24]
PPP2CB (125164370): serine/threonine-protein phosphatase 2A catalytic subunit beta isoform [K04382; EC 3.1.3.16]
PPP2CA (125172646): serine/threonine-protein phosphatase 2A catalytic subunit alpha isoform [K04382; EC 3.1.3.16]
GNAO1 (125152540): guanine nucleotide-binding protein G(o) subunit alpha isoform X1 [K04534]
GNAZ (125149682): guanine nucleotide-binding protein G(z) subunit alpha [K04535]
CRHR1 (125151549): corticotropin-releasing factor receptor 1 [K04578]
GRM1 (125165971): metabotropic glutamate receptor 1 [K04603]
GNAI2 (125157897): guanine nucleotide-binding protein G(i) subunit alpha-2 [K04630]
GNAI1 (125160707): guanine nucleotide-binding protein G(i) subunit alpha-1 isoform X1 [K04630]
GNAI3 (125171553): guanine nucleotide-binding protein G(i) subunit alpha-3 [K04630]
125161530: neuroendocrine secretory protein 55 [K04632]
GNAS (125161813): guanine nucleotide-binding protein G(s) subunit alpha isoforms XLas isoform X1 [K04632]
GNAQ (125150317): guanine nucleotide-binding protein G(q) subunit alpha [K04634]
GNA11 (125155799): guanine nucleotide-binding protein subunit alpha-11 [K04635]
GNA13 (125151400): guanine nucleotide-binding protein subunit alpha-13 isoform X1 [K04639]
ITPR1 (125160881): inositol 1,4,5-triphosphate receptor type 1 [K04958]
ITPR2 (125169550): inositol 1,4,5-triphosphate receptor type 2 [K04959]
ITPR3 (125165400): inositol 1,4,5-triphosphate receptor type 3 [K04960]
RYR1 (125153088): ryanodine receptor 1 isoform X1 [K04961]
IGF1R (125167768): insulin-like growth factor 1 receptor isoform X1 [K05087; EC 2.7.10.1]
GRIA1 (125166575): glutamate receptor 1 isoform X1 [K05197]
GRIA2 (125163820): glutamate receptor 2 isoform X1 [K05198]
GRIA3 (125157737): glutamate receptor 3 isoform X1 [K05199]
GRID2 (125163840): glutamate receptor delta-2 subunit [K05207]
CRH (125156479): corticoliberin [K05256]
IGF1 (125171123): insulin-like growth factor I isoform X1 [K05459]
LYN (125156741): tyrosine-protein kinase Lyn isoform X1 [K05854; EC 2.7.10.2]
PLCB4 (125162218): 1-phosphatidylinositol 4,5-bisphosphate phosphodiesterase beta-4 isoform X1 [K05858; EC 3.1.4.11]
PLCB1 (125162435): 1-phosphatidylinositol 4,5-bisphosphate phosphodiesterase beta-1 isoform X1 [K05858; EC 3.1.4.11]
PLCB2 (125167322): 1-phosphatidylinositol 4,5-bisphosphate phosphodiesterase beta-2 isoform X1 [K05858; EC 3.1.4.11]
PLCB3 (125177240): 1-phosphatidylinositol 4,5-bisphosphate phosphodiesterase beta-3 isoform X1 [K05858; EC 3.1.4.11]
PRKG1 (125147777): cGMP-dependent protein kinase 1 isoform X1 [K07376; EC 2.7.11.12]
KRAS (125170295): GTPase KRas [K07827]
NRAS (125171937): GTPase NRas [K07828]
PPP1R17 (125160377): protein phosphatase 1 regulatory subunit 17 [K08067]
ARAF (125157334): serine/threonine-protein kinase A-Raf [K08845; EC 2.7.11.1]
GUCY1A1 (125163592): guanylate cyclase soluble subunit alpha-1 [K12318; EC 4.6.1.2]
GUCY1A2 (125176484): guanylate cyclase soluble subunit alpha-2 isoform X1 [K12318; EC 4.6.1.2]
125163498: guanylate cyclase soluble subunit beta-2-like [K12319; EC 4.6.1.2]
GUCY1B1 (125164077): guanylate cyclase soluble subunit beta-1 [K12319; EC 4.6.1.2]
NOS1 (125149674): nitric-oxide synthase, brain [K13240; EC 1.14.13.39]
PLA2G4A (125155750): cytosolic phospholipase A2 [K16342; EC 3.1.1.4]
PLA2G4E (125167867): cytosolic phospholipase A2 epsilon [K16342; EC 3.1.1.4]
PLA2G4F (125168236): cytosolic phospholipase A2 zeta [K16342; EC 3.1.1.4]
PLA2G4D (125168350): cytosolic phospholipase A2 delta [K16342; EC 3.1.1.4]
PRKG2 (125163996): cGMP-dependent protein kinase 2 isoform X1 [K19477; EC 2.7.11.12]
PRKCB (125154310): protein kinase C beta type isoform X1 [K19662; EC 2.7.11.13]
PRKCG (125153700): protein kinase C gamma type isoform X1 [K19663; EC 2.7.11.13]
